# Protein modification > phosphorylation > protein aspartate phosphatase superfamily > phosphatase (EYA)

Organism: Utricularia gibba
Source: MapMan bin assignment (PLAZA 5.0)

Genes assigned to this bin (1):
- unitig_749.g14086

Identifier: 18.4.26.2
Parent bin: Protein modification > phosphorylation > protein aspartate phosphatase superfamily
